superpathway of cytosolic glycolysis (plants), pyruvate dehydrogenase and TCA cycle

Organism: Citrus sinensis
Source: SweetorangeCyc enzyme list, placed on PMN pathways by enzyme name (computationally predicted pathway/genome database)

Identifier: PWY-5464
Pathway class: Generation of Precursor Metabolites and Energy
Sub-pathways: TCA cycle II (plants and fungi); glycolysis IV (plant cytosol); pyruvate decarboxylation to acetyl CoA
Linked pathways: β-D-fructofuranose 6-phosphate -> sucrose degradation III (sucrose invertase)
Expected taxonomic range: Viridiplantae
Evidence in the reference record: author statement, experimental
References: PMID 16798850

Summary (from the reference record of this pathway):
The glycolysis pathway represented here is also known as the 'Embden-Meyerhof-Parnas pathway'. First identified in yeast cells and mammalian tissue, it is now also seen as the 'central' metabolic pathway in plants, and can be found, if at least in part, in all organisms. Glycolysis has evolved as a catabolic anaerobic pathway that fulfills two essential functions: i) it oxidizes hexoses to generate ATP, reductants and pyruvate, and ii) it is an amphibolic pathway (pathway that involves both catabolism and anabolism) because it can reversibly produce hexoses from various low-molecular weight molecules. The ultimate purpose of the pathway is to convert carbon in its reduced form in storage carbohydrates (e.g. glycogen, starch and simpler carbohydrates such as sucrose, D-glucose and D-galactose). In plants, glycolysis is the predominant pathway fueling respiration (see TCA cycle) because, unlike animal mitochondria, plant mitochondria rarely respire fatty acids. In plants, this pathway occurs in two different subcellular locations: the cytosol and plastids, which are the sites of sucrose degradation III and starch degradation II, respectively. Whereas the plastidic glycolysis pathway (see glycolysis I) is identical to the conventional microbial glycolysis, the cytosolic pathway (i.e. this pathway) is slightly modified. These pathways can interact with one another though the action of highly selective transporters present in the inner plastid envelope. In chloroplasts in the dark, as well as in plastids of non-photosynthetic tissues, the primary function of glycolysis I is the degradation of starch to generate carbon skeletons, reductants and ATP for anabolic pathways such as that of fatty acid biosynthesis initiation I via acetyl-CoA biosynthesis (from pyruvate). In the cytosol, the same products are generated from the degradation of sucrose. The pathway starts with β-D-glucose-6-phosphate, which is made available from a variety of sources (in the plant plastids, it results from starch degradation II). The first committed step of glycolysis is the reversible conversion of β-D-glucose-6-phosphate into D-fructose-6-phosphate by an hexose phosphate isomerase, which changes the pyranose configuration of glucose into the furanose configuration of fructose. The second step is catalyzed by a phosphofructokinase in the presence of ATP; this step is irreversible (in the cytosol of plants, see sucrose degradation III, an alternative enzyme uses diphosphate instead of ATP). The third step is catalyzed by an aldolase which cleaves fructose-1,6-bisphosphate into interconvertable (they are keto-enol tautomers) two three-carbon fragments: D-glyceraldehyde-3-phosphate and dihydroxyacetone phosphate. The interconversion of these tautomers is facilitated by a triose phosphate isomerase. The following reaction, which adds one phosphate residue to D-glyceraldehyde-3-phosphate to form 1,3-bisphospho-D-glycerate, is freely reversible and requires NAD+ and phosphate. The next step releases one molecule of ATP during the conversion of 1,3-bisphospho-D-glycerate into 3-phospho-D-glycerate by a Mg2+-dependent glyceraldehyde-3-phosphate kinase. The next step requires little energy change and leads to the reversible transfer of a phosphate group from the 3- to the 2-hydroxyl group of glycerate, leading to the formation of 2-phospho-D-glycerate. The removal of a molecule of water by an enolase in the presence of Mg2+ converts 2-phospho-D-glycerate into phosphoenolpyruvate. The final step of glycolysis involves the ketolization of phosphoenolpyruvate to pyruvate by a pyruvate kinase, leading to the release of a molecule of ATP. In the cytosol, there are two alternative reactions to the plastidic pathway: EC 2.7.1.90 and EC 1.2.1.9. The former represents an alternative to EC 2.7.1.11; this reaction utilizes diphosphate rather than ATP to convert D-fructose-6-phosphate to fructose-1,6-bisphosphate. The plant cytosol lacks soluble inorganic alkaline pyrophosphatases (PPiases) and, consequently, contains higher concentrations of diphosphate (up to 0.3 mM ). It has been proposed that the utilization of pyrophosphate rather than that of ATP in glycolysis is favored under nutritional Pi deprivation or oxygen deficiency [PMID 15012287]. The latter reaction, EC 1.2.1.9, provides a bypass between D-glyceraldehyde-3-phosphate and 3-phospho-D-glycerate, which allows for their conversion without phosphorylation by a non-phosphorylating glyceraldehyde 3-P dehydrogenase [PMID 15012287, 16927206]. This reaction produces NADPH but not ATP. The overall process, which requires the initial investment of one molecule of ATP to produce fructose-1,6-bisphosphate, yields four molecules of ATP and two molecules of NADH for every molecule of hexose fed to the system. The fate of the final product of glycolysis, pyruvate, depends on the state of the oxygen supply and can be consumed, for example, by the TCA cycle via the formation acetyl-CoA in aerobic conditions, or degraded to ethanol or lactate under anaerobic conditions (see sucrose degradation to ethanol and lactate (anaerobic)).

Steps:
[glycolysis IV (plant cytosol)]
1. ATP + β-D-fructofuranose 6-phosphate => H+ + ADP + β-D-fructofuranose 1,6-bisphosphate (EC 2.7.1.11; 6PFRUCTPHOS-RXN)
   enzyme: 6-phosphofructokinase, encoded by ORANGE1.1G009444M.G, ORANGE1.1G018120M.G, ORANGE1.1G011562M.G, ORANGE1.1G009804M.G, ORANGE1.1G009559M.G, ORANGE1.1G012056M.G, ORANGE1.1G042534M.G, ORANGE1.1G009394M.G
2. β-D-fructofuranose 6-phosphate + diphosphate => H+ + phosphate + β-D-fructofuranose 1,6-bisphosphate (EC 2.7.1.90; 2.7.1.90-RXN)
   enzyme: diphosphate:fructose-6-phosphate 1-phosphotransferase, encoded by ORANGE1.1G006964M.G, ORANGE1.1G008310M.G, ORANGE1.1G042388M.G, ORANGE1.1G033168M.G, ORANGE1.1G008424M.G
3. β-D-fructofuranose 1,6-bisphosphate <=> glycerone phosphate + D-glyceraldehyde 3-phosphate (EC 4.1.2.13; F16ALDOLASE-RXN)
   enzyme: fructose-bisphosphate aldolase, encoded by ORANGE1.1G018326M.G, ORANGE1.1G016109M.G, ORANGE1.1G016748M.G, ORANGE1.1G015888M.G
   follows step 1
4. glycerone phosphate <=> D-glyceraldehyde 3-phosphate (EC 5.3.1.1; TRIOSEPISOMERIZATION-RXN)
   enzyme: triose-phosphate isomerase, encoded by ORANGE1.1G024925M.G, ORANGE1.1G046110M.G, ORANGE1.1G025540M.G, ORANGE1.1G032180M.G, ORANGE1.1G039862M.G
5. D-glyceraldehyde 3-phosphate + phosphate + NAD+ <=> H+ + 3-phospho-D-glyceroyl phosphate + NADH (EC 1.2.1.12; GAPOXNPHOSPHN-RXN)
   enzyme: glyceraldehyde-3-phosphate dehydrogenase, encoded by ORANGE1.1G014424M.G, ORANGE1.1G012940M.G, ORANGE1.1G019445M.G, ORANGE1.1G013492M.G, ORANGE1.1G047709M.G, ORANGE1.1G024629M.G, ORANGE1.1G024565M.G, ORANGE1.1G036908M.G
   follows step 3
6. 3-phospho-D-glyceroyl phosphate + ADP <=> 3-phospho-D-glycerate + ATP (EC 2.7.2.3; PHOSGLYPHOS-RXN)
   enzyme: phosphoglycerate kinase, encoded by ORANGE1.1G011942M.G, ORANGE1.1G040813M.G, ORANGE1.1G037914M.G, ORANGE1.1G014708M.G
7. D-glyceraldehyde 3-phosphate + NADP+ + H2O => 2 H+ + 3-phospho-D-glycerate + NADPH (EC 1.2.1.9; 1.2.1.9-RXN)
   enzyme: NADP-dependent glyceraldehyde-3-phosphate dehydrogenase, encoded by ORANGE1.1G011080M.G, ORANGE1.1G010963M.G
   follows step 4
8. 3-phospho-D-glycerate <=> 2-phospho-D-glycerate (EC 5.4.2.12; 3PGAREARR-RXN)
   enzyme: 2,3-bisphosphoglycerate-independent phosphoglycerate mutase, encoded by ORANGE1.1G011087M.G, ORANGE1.1G008774M.G
   follows step 6
9. 2-phospho-D-glycerate <=> phosphoenolpyruvate + H2O (EC 4.2.1.11; 2PGADEHYDRAT-RXN)
   enzyme: enolase, encoded by ORANGE1.1G012041M.G, ORANGE1.1G043137M.G, ORANGE1.1G040341M.G, ORANGE1.1G013317M.G, ORANGE1.1G011677M.G
10. H+ + phosphoenolpyruvate + ADP => pyruvate + ATP (EC 2.7.1.40; PEPDEPHOS-RXN)
   enzyme: pyruvate kinase, encoded by ORANGE1.1G007349M.G, ORANGE1.1G036921M.G, ORANGE1.1G008112M.G, ORANGE1.1G024709M.G, ORANGE1.1G023325M.G, ORANGE1.1G006783M.G, ORANGE1.1G010443M.G, ORANGE1.1G008172M.G, ORANGE1.1G010627M.G, ORANGE1.1G014746M.G, ORANGE1.1G012335M.G, ORANGE1.1G007936M.G, ORANGE1.1G038539M.G, ORANGE1.1G039146M.G
[pyruvate decarboxylation to acetyl CoA]
11. coenzyme A + a [pyruvate dehydrogenase E2 protein] N6-S-acetyldihydrolipoyl-L-lysine => acetyl-CoA + a [pyruvate dehydrogenase E2 protein] N6-dihydrolipoyl-L-lysine (EC 2.3.1.12; RXN0-1133)
   enzyme: lipoate acetyltransferase, encoded by ORANGE1.1G014822M.G, ORANGE1.1G006594M.G, ORANGE1.1G037652M.G, ORANGE1.1G018952M.G, ORANGE1.1G011684M.G, ORANGE1.1G008996M.G
   follows step 13
12. a [pyruvate dehydrogenase E2 protein] N6-dihydrolipoyl-L-lysine + NAD+ => a [pyruvate dehydrogenase E2 protein] N6-lipoyl-L-lysine + NADH + H+ (EC 1.8.1.4; RXN0-1132)
   enzyme: dihydrolipoamide dehydrogenase, encoded by ORANGE1.1G008714M.G, ORANGE1.1G010573M.G
13. pyruvate + a [pyruvate dehydrogenase E2 protein] N6-lipoyl-L-lysine + H+ => a [pyruvate dehydrogenase E2 protein] N6-S-acetyldihydrolipoyl-L-lysine + CO2 (EC 1.2.4.1; RXN0-1134)
   enzyme: pyruvate:[dihydrolipoyllysine-residue acetyltransferase]-lipoyllysine 2-oxidoreductase, encoded by ORANGE1.1G013928M.G, ORANGE1.1G016175M.G, ORANGE1.1G017504M.G, ORANGE1.1G015415M.G
[TCA cycle II (plants and fungi)]
14. fumarate + H2O <=> (S)-malate (EC 4.2.1.2; FUMHYDR-RXN)
   enzyme: fumarase C, encoded by ORANGE1.1G010908M.G
   follows step 22
15. (S)-malate + NAD+ <=> oxaloacetate + NADH + H+ (EC 1.1.1.37; MALATE-DEH-RXN)
   enzyme: malate dehydrogenase, encoded by ORANGE1.1G016424M.G, ORANGE1.1G018265M.G, ORANGE1.1G017740M.G, ORANGE1.1G007112M.G, ORANGE1.1G018314M.G, ORANGE1.1G015131M.G, ORANGE1.1G022546M.G, ORANGE1.1G013466M.G, ORANGE1.1G007703M.G, ORANGE1.1G006454M.G, ORANGE1.1G020022M.G
16. acetyl-CoA + H2O + oxaloacetate => citrate + coenzyme A + H+ (EC 2.3.3.3, 2.3.3.16, 2.3.3.1; CITSYN-RXN)
   enzyme: citrate synthase, encoded by ORANGE1.1G012107M.G, ORANGE1.1G010304M.G
17. citrate <=> cis-aconitate + H2O (EC 4.2.1.3; ACONITATEDEHYDR-RXN)
   enzyme: aconitase, encoded by ORANGE1.1G001863M.G, ORANGE1.1G001917M.G, ORANGE1.1G002610M.G
18. cis-aconitate + H2O <=> D-threo-isocitrate (EC 4.2.1.3; ACONITATEHYDR-RXN)
   enzyme: aconitase, encoded by ORANGE1.1G001863M.G, ORANGE1.1G001917M.G, ORANGE1.1G002610M.G
19. NAD+ + D-threo-isocitrate => 2-oxoglutarate + NADH + CO2 (EC 1.1.1.286, 1.1.1.41; ISOCITRATE-DEHYDROGENASE-NAD+-RXN)
   enzyme: isocitrate dehydrogenase, encoded by ORANGE1.1G018224M.G, ORANGE1.1G040623M.G, ORANGE1.1G015012M.G, ORANGE1.1G017413M.G, ORANGE1.1G009041M.G, ORANGE1.1G034454M.G
20. 2-oxoglutarate + coenzyme A + NAD+ => succinyl-CoA + CO2 + NADH (EC 1.2.1.105; 2OXOGLUTARATEDEH-RXN)
   no enzyme is linked to this step in the database
21. succinyl-CoA + ADP + phosphate <=> succinate + coenzyme A + ATP (EC 6.2.1.5; SUCCCOASYN-RXN)
   enzyme: succinyl-CoA synthetase, encoded by ORANGE1.1G030169M.G, ORANGE1.1G019500M.G, ORANGE1.1G014588M.G
22. an electron-transfer quinone + succinate [in] <=> an electron-transfer quinol + fumarate [in] (EC 1.3.5.1; RXN-14971; location: inner membrane (sensu Gram-negative Bacteria))
   enzyme: succinate dehydrogenase, encoded by ORANGE1.1G046556M.G, ORANGE1.1G026246M.G, ORANGE1.1G045926M.G, ORANGE1.1G023670M.G, ORANGE1.1G031724M.G, ORANGE1.1G034253M.G

Genes (101): ORANGE1.1G009444M.G, ORANGE1.1G018120M.G, ORANGE1.1G011562M.G, ORANGE1.1G009804M.G, ORANGE1.1G009559M.G, ORANGE1.1G012056M.G, ORANGE1.1G042534M.G, ORANGE1.1G009394M.G, ORANGE1.1G006964M.G, ORANGE1.1G008310M.G, ORANGE1.1G042388M.G, ORANGE1.1G033168M.G, ORANGE1.1G008424M.G, ORANGE1.1G018326M.G, ORANGE1.1G016109M.G, ORANGE1.1G016748M.G, ORANGE1.1G015888M.G, ORANGE1.1G024925M.G, ORANGE1.1G046110M.G, ORANGE1.1G025540M.G, ORANGE1.1G032180M.G, ORANGE1.1G039862M.G, ORANGE1.1G014424M.G, ORANGE1.1G012940M.G, ORANGE1.1G019445M.G, ORANGE1.1G013492M.G, ORANGE1.1G047709M.G, ORANGE1.1G024629M.G, ORANGE1.1G024565M.G, ORANGE1.1G036908M.G, ORANGE1.1G011942M.G, ORANGE1.1G040813M.G, ORANGE1.1G037914M.G, ORANGE1.1G014708M.G, ORANGE1.1G011080M.G, ORANGE1.1G010963M.G, ORANGE1.1G011087M.G, ORANGE1.1G008774M.G, ORANGE1.1G012041M.G, ORANGE1.1G043137M.G, ORANGE1.1G040341M.G, ORANGE1.1G013317M.G, ORANGE1.1G011677M.G, ORANGE1.1G007349M.G, ORANGE1.1G036921M.G, ORANGE1.1G008112M.G, ORANGE1.1G024709M.G, ORANGE1.1G023325M.G, ORANGE1.1G006783M.G, ORANGE1.1G010443M.G, ORANGE1.1G008172M.G, ORANGE1.1G010627M.G, ORANGE1.1G014746M.G, ORANGE1.1G012335M.G, ORANGE1.1G007936M.G, ORANGE1.1G038539M.G, ORANGE1.1G039146M.G, ORANGE1.1G014822M.G, ORANGE1.1G006594M.G, ORANGE1.1G037652M.G, ORANGE1.1G018952M.G, ORANGE1.1G011684M.G, ORANGE1.1G008996M.G, ORANGE1.1G008714M.G, ORANGE1.1G010573M.G, ORANGE1.1G013928M.G, ORANGE1.1G016175M.G, ORANGE1.1G017504M.G, ORANGE1.1G015415M.G, ORANGE1.1G010908M.G, ORANGE1.1G016424M.G, ORANGE1.1G018265M.G, ORANGE1.1G017740M.G, ORANGE1.1G007112M.G, ORANGE1.1G018314M.G, ORANGE1.1G015131M.G, ORANGE1.1G022546M.G, ORANGE1.1G013466M.G, ORANGE1.1G007703M.G, ORANGE1.1G006454M.G, ORANGE1.1G020022M.G, ORANGE1.1G012107M.G, ORANGE1.1G010304M.G, ORANGE1.1G001863M.G, ORANGE1.1G001917M.G, ORANGE1.1G002610M.G, ORANGE1.1G018224M.G, ORANGE1.1G040623M.G, ORANGE1.1G015012M.G, ORANGE1.1G017413M.G, ORANGE1.1G009041M.G, ORANGE1.1G034454M.G, ORANGE1.1G030169M.G, ORANGE1.1G019500M.G, ORANGE1.1G014588M.G, ORANGE1.1G046556M.G, ORANGE1.1G026246M.G, ORANGE1.1G045926M.G, ORANGE1.1G023670M.G, ORANGE1.1G031724M.G, ORANGE1.1G034253M.G
